Phenylalanine metabolism - Bombiscardovia nodaiensis
KEGG pathway bnk00360
Organism: Bombiscardovia nodaiensis (Prokaryotes > Bacteria > Actinomycetota > Bombiscardovia)
Derived from the reference map by orthology, which does not show that the pathway is active here.
Only part of this genome's gene assignments is listed here.
Class: Metabolism > Amino acid metabolism

Reactions
- (3S)-3-Hydroxyadipyl-CoA => 3-Oxoadipyl-CoA. (3S)-3-Hydroxyadipyl-CoA + NAD+ <=> 3-Oxoadipyl-CoA + NADH + H+ (R06941, EC 1.1.1.157). Catalysed by 3-hydroxybutyryl-CoA dehydrogenase: KIM372_17320.
